Cysteine biosynthesis I

Organism: Juglans regia
Source: Plant Reactome R-JRE-1119331; GO: L-cysteine biosynthetic process (GO:0019344)

Inferred computationally, by protein orthology, from the curated rice pathway; names of forms and residue numbers follow that pathway's proteins.

Part of: Amino acid biosynthesis

Steps in order:

(1) Serine O-acetyltransferase
Inputs: L-Ser + Ac-CoA
Outputs: OAcSer + CoA-SH
Location: cytosol
Enzyme or catalyst: Serine O-acetyltransferase, L-serine O-acetyltransferase activity (EC 2.3.1.30)
Where:
  L-Ser = L-serine zwitterion
  Ac-CoA = acetyl-CoA(4-)
  OAcSer = O-acetyl-L-serine
  CoA-SH = coenzyme A(4-)
  Serine O-acetyltransferase = any of LOC109009875, LOC109014129, Homologues of serine acetyltransferase protein (LOC_OS03G08660.1)
  Homologues of serine acetyltransferase protein (LOC_OS03G08660.1) = any of LOC109007939, LOC108985161
Followed by: step 2

(2) Cysteine synthase
Inputs: OAcSer + H2S
Outputs: L-Cys + CH3COO-
Location: cytosol
Enzyme or catalyst: Cysteine synthase, cysteine synthase activity (EC 2.5.1.47)
Where:
  H2S = hydrosulfide
  L-Cys = L-cysteine zwitterion
  CH3COO- = acetic acid
  Cysteine synthase = any of Homologues of cysteine synthase (LOC_OS03G53650.1), Homologues of cysteine synthase (LOC_OS01G74650.1)
  Homologues of cysteine synthase (LOC_OS03G53650.1) = any of LOC109007288, LOC108979480, Jr11_01080, Jr11_01100, Jr11_01070, LOC109019389
  Homologues of cysteine synthase (LOC_OS01G74650.1) = any of Jr12_13260, Jr12_13250

Participating genes (12): Jr11_01070, Jr11_01080, Jr11_01100, Jr12_13250, Jr12_13260, LOC108979480, LOC108985161, LOC109007288, LOC109007939, LOC109009875, LOC109014129, LOC109019389